Nitrogen metabolism in Hymenobacter swuensis DY53
Subsystem of EMBL GEMs Hymenobacter swuensis DY53, a genome-scale metabolic model of Hymenobacter swuensis DY53. It holds 8 reactions and 4 genes.
The model file names no subsystems; reactions are grouped by the subsystem or pathway that their identifiers have in BiGG, VMH, KEGG or MetaCyc, so a group may be only a fragment of its pathway.

1. Agmatine deaminase, EC 3.5.3.12
   Agmatine + H2O → H+ + Ammonium + N-Carbamoylputrescine  (cytosol)

2. N-carbamoylputrescine amidohydrolase
   2 H+ + 2 H2O + N-Carbamoylputrescine → Bicarbonate + Ammonium + Putrescine  (cytosol)
   Genes: WP_044001312.1

3. Allantoinase, EC 3.5.2.5
   Allantoin + H2O → Allantoate + H+  (cytosol)
   Genes: WP_044002475.1

4. GLYCL 2, EC 2.1.2.10
   CO2 + 5,10-Methylenetetrahydrofolate + Nicotinamide adenine dinucleotide - reduced + Ammonium → Glycine + Nicotinamide adenine dinucleotide + 5,6,7,8-Tetrahydrofolate  (cytosol)
   Genes: WP_044002854.1

5. Carboxylic acid dissociation
   CO2 + H2O ⇌ Carbonic acid  (cytosol)
   Genes: WP_081768427.1

6. Nitrite Reductase (Ubiquinole-8, periplasm)
   3 Ubiquinol-8 [cytosol] + 2 H+ [periplasm] + Nitrite [periplasm] → 3 Ubiquinone-8 [cytosol] + 2 H2O [periplasm] + Ammonium [periplasm]

7. Nitrite Reductase (Menaquinole-8, periplasm)
   3 Menaquinol 8 [cytosol] + 2 H+ [periplasm] + Nitrite [periplasm] → 3 Menaquinone 8 [cytosol] + 2 H2O [periplasm] + Ammonium [periplasm]

8. Ureidoglycolate hydrolase, EC 3.5.3.19
   2 H+ + H2O + (-)-Ureidoglycolate → CO2 + Glyoxylate + 2 Ammonium  (cytosol)

Genes: WP_044002475.1, WP_044001312.1, WP_044002854.1, WP_081768427.1